A KEGG organism pathway
Organism: Methylobacterium durans (Prokaryotes > Bacteria > Alphaproteobacteria > Methylobacterium)
Projected from a reference pathway through KEGG orthologs, so not all of it need apply to this organism.

Reaction sequence 1 (genes listed for only part of it)
Step 1: Malonyl-[acyl-carrier protein] => Malonyl-[acp] methyl ester. S-Adenosyl-L-methionine + Malonyl-[acyl-carrier protein] <=> S-Adenosyl-L-homocysteine + Malonyl-[acp] methyl ester (R09543, EC 2.1.1.197). Catalysed by malonyl-CoA O-methyltransferase: DK389_11790.
Step 2: Malonyl-[acp] methyl ester => 3-Ketoglutaryl-[acp] methyl ester. Malonyl-[acp] methyl ester + Malonyl-[acyl-carrier protein] <=> 3-Ketoglutaryl-[acp] methyl ester + CO2 + Acyl-carrier protein (R10115, EC 2.3.1.179, 2.3.1.41). Catalysed by 3-oxoacyl-[acyl-carrier-protein] synthase I: DK389_07380; 3-oxoacyl-[acyl-carrier-protein] synthase II: fabF (DK389_15555), DK389_30680, DK389_30685.
Step 3: 3-Ketoglutaryl-[acp] methyl ester => 3-Hydroxyglutaryl-[acp] methyl ester. 3-Ketoglutaryl-[acp] methyl ester + NADPH + H+ <=> 3-Hydroxyglutaryl-[acp] methyl ester + NADP+ (R10116, EC 1.1.1.100). Catalysed by 3-oxoacyl-[acyl-carrier protein] reductase: DK389_26780, DK389_26945, fabG (DK389_15545), DK389_23585, DK389_11960.
Step 4: 3-Hydroxyglutaryl-[acp] methyl ester => Enoylglutaryl-[acp] methyl ester. 3-Hydroxyglutaryl-[acp] methyl ester <=> Enoylglutaryl-[acp] methyl ester + H2O (R10117, EC 4.2.1.59). Catalysed by 3-hydroxyacyl-[acyl-carrier-protein] dehydratase: fabZ (DK389_16710), DK389_30690.
Step 5: Enoylglutaryl-[acp] methyl ester => Glutaryl-[acp] methyl ester. Enoylglutaryl-[acp] methyl ester + NADPH + H+ <=> Glutaryl-[acp] methyl ester + NADP+ (R10118, EC 1.3.1.10). Catalysed by enoyl-[acyl-carrier protein] reductase I: DK389_20195, DK389_05115, DK389_07385.
Step 6: Glutaryl-[acp] methyl ester => 3-Ketopimeloyl-[acp] methyl ester. Glutaryl-[acp] methyl ester + Malonyl-[acyl-carrier protein] <=> 3-Ketopimeloyl-[acp] methyl ester + CO2 + Acyl-carrier protein (R10119, EC 2.3.1.179, 2.3.1.41). Catalysed by 3-oxoacyl-[acyl-carrier-protein] synthase I: DK389_07380; 3-oxoacyl-[acyl-carrier-protein] synthase II: fabF, DK389_30680, DK389_30685.
Step 7: 3-Ketopimeloyl-[acp] methyl ester => 3-Hydroxypimeloyl-[acp] methyl ester. 3-Ketopimeloyl-[acp] methyl ester + NADPH + H+ <=> 3-Hydroxypimeloyl-[acp] methyl ester + NADP+ (R10120, EC 1.1.1.100). Catalysed by 3-oxoacyl-[acyl-carrier protein] reductase: DK389_26780, DK389_26945, fabG, DK389_23585, DK389_11960.
Step 8: 3-Hydroxypimeloyl-[acp] methyl ester => Enoylpimeloyl-[acp] methyl ester. 3-Hydroxypimeloyl-[acp] methyl ester <=> Enoylpimeloyl-[acp] methyl ester + H2O (R10121, EC 4.2.1.59). Catalysed by 3-hydroxyacyl-[acyl-carrier-protein] dehydratase: fabZ, DK389_30690.
Step 9: Enoylpimeloyl-[acp] methyl ester => Pimeloyl-[acyl-carrier protein] methyl ester. Enoylpimeloyl-[acp] methyl ester + NADPH + H+ <=> Pimeloyl-[acyl-carrier protein] methyl ester + NADP+ (R10122, EC 1.3.1.10). Catalysed by enoyl-[acyl-carrier protein] reductase I: DK389_20195, DK389_05115, DK389_07385.
Step 10: Pimeloyl-[acyl-carrier protein] methyl ester => Pimeloyl-[acyl-carrier protein]. Reaction R09725. No gene is listed for this step.

Reaction sequence 2 (genes listed for only part of it)
Step 1: Pimeloyl-[acyl-carrier protein] => 8-Amino-7-oxononanoate. Pimeloyl-[acyl-carrier protein] + L-Alanine <=> 8-Amino-7-oxononanoate + Acyl-carrier protein + CO2 (R10124, EC 2.3.1.47). Catalysed by 8-amino-7-oxononanoate synthase: DK389_19340.
Step 2: New starting compound: Pimeloyl-CoA => 8-Amino-7-oxononanoate. Pimeloyl-CoA + L-Alanine <=> 8-Amino-7-oxononanoate + CoA + CO2 (R03210, EC 2.3.1.47). Catalysed by 8-amino-7-oxononanoate synthase: DK389_19340.
Step 3: 8-Amino-7-oxononanoate => 7,8-Diaminononanoate. Reaction R03231. No gene is listed for this step.
Step 4: 7,8-Diaminononanoate => Dethiobiotin. ATP + 7,8-Diaminononanoate + CO2 <=> ADP + Orthophosphate + Dethiobiotin (R03182, EC 6.3.3.3). Catalysed by dethiobiotin synthetase: bioD (DK389_11745).
Step 5: Dethiobiotin => Biotin. Dethiobiotin + Sulfur donor + 2 S-Adenosyl-L-methionine + 2 e- + 2 H+ <=> Biotin + 2 L-Methionine + 2 5'-Deoxyadenosine (R01078, EC 2.8.1.6). Catalysed by biotin synthase: bioB (DK389_18985).

Further reactions
8-Amino-7-(carboxyamino)nonanoate => Dethiobiotin. 8-Amino-7-(carboxyamino)nonanoate + ATP <=> Dethiobiotin + ADP + Orthophosphate (R12934, EC 6.3.3.3). Catalysed by dethiobiotin synthetase: bioD.

Name of this pathway: Biotin metabolism - Methylobacterium durans
KEGG pathway mets00780
Class: Metabolism > Metabolism of cofactors and vitamins

Biotin (vitamin H or vitamin B7) is the essential cofactor of biotin-dependent carboxylases, such as pyruvate carboxylase and acetyl-CoA carboxylase. Mammals cannot synthesize biotin, while in bacteria, fungi, and plants it is synthesized from pimelate thioester through different pathways. In E. coli and many organisms, pimelate thioester is derived from malonyl-ACP. The pathway starts with the methylation to malonyl-ACP methyl ester, followed by the fatty acid chain elongation cycle to form pimeloyl-ACP methyl ester, which is then demethylated to form pimeloyl-ACP. Pimeloyl-ACP is converted to biotin through the final four steps in the biotin bicyclic ring assembly, which are conserved among biotin-producing organisms. In B. subtilis, biotin is derived from pimeloyl-ACP formed by oxidative cleavage of long-chain acyl-ACPs. Some bacteria synthesize biotin from pimeloyl-CoA derived from pimelate. Biotin is covalently attached to biotin-dependent carboxylase by biotin protein ligase, also known as holocarboxylase synthase in mammals, to form an active holocarboxylase. After degradation of the biotinylated carboxylase into biocytin, it is further degraded by biotinidase to release free biotin, which is recycled in holocarboxylase synthesis. Biotin is catabolized by beta-oxidation of the valeric acid side chain or oxidation of sulfur in the heterocyclic ring.
